Organism: Ananas comosus
Source: MapMan bin assignment (PLAZA 5.0)

Genes assigned to this bin (1):
- Aco000665

MapMan bin: Vesicle trafficking > post-Golgi trafficking > vesicle tethering > TRAPP-II complex-specific components > component TRS130/CLUB
Identifier: 22.3.4.6.2
Parent bin: Vesicle trafficking > post-Golgi trafficking > vesicle tethering > TRAPP-II complex-specific components
